# Terpenoid backbone biosynthesis - Ligilactobacillus ruminis
KEGG pathway lrm00900
Organism: Ligilactobacillus ruminis (Prokaryotes > Bacteria > Bacilli > Ligilactobacillus)
The steps and any description are KEGG's general ones. This genome's genes are matched to them by orthology.
Class: Metabolism > Metabolism of terpenoids and polyketides

Terpenoids, also known as isoprenoids, are a large class of natural products consisting of isoprene (C5) units. There are two biosynthetic pathways, the mevalonate pathway and the non-mevalonate pathway or the MEP/DOXP pathway, for the terpenoid building blocks: isopentenyl diphosphate (IPP) and dimethylallyl diphosphate (DMAPP). The action of prenyltransferases then generates higher-order building blocks: geranyl diphosphate (GPP), farsenyl diphosphate (FPP), and geranylgeranyl diphosphate (GGPP), which are the precursors of monoterpenoids (C10), sesquiterpenoids (C15), and diterpenoids (C20), respectively. Condensation of these building blocks gives rise to the precursors of sterols (C30) and carotenoids (C40). The MEP/DOXP pathway is absent in higher animals and fungi, but in green plants the MEP/DOXP and mevalonate pathways co-exist in separate cellular compartments. The MEP/DOXP pathway, operating in the plastids, is responsible for the formation of essential oil monoterpenes and linalyl acetate, some sesquiterpenes, diterpenes, and carotenoids and phytol. The mevalonate pathway, operating in the cytosol, gives rise to triterpenes, sterols, and most sesquiterpenes.

C10-C20 isoprenoid biosynthesis, bacteria (module M00364, complete in this genome):
1. Dimethylallyl diphosphate + Isopentenyl diphosphate => Geranyl diphosphate. Dimethylallyl diphosphate + Isopentenyl diphosphate <=> Diphosphate + Geranyl diphosphate (R01658, EC 2.5.1.1). Catalysed by geranylgeranyl diphosphate synthase, type II: LRC_08340.
2. Geranyl diphosphate + Isopentenyl diphosphate => trans,trans-Farnesyl diphosphate. Geranyl diphosphate + Isopentenyl diphosphate <=> Diphosphate + trans,trans-Farnesyl diphosphate (R02003, EC 2.5.1.10). Catalysed by geranylgeranyl diphosphate synthase, type II: LRC_08340.
3. trans,trans-Farnesyl diphosphate + Isopentenyl diphosphate => Geranylgeranyl diphosphate. trans,trans-Farnesyl diphosphate + Isopentenyl diphosphate <=> Diphosphate + Geranylgeranyl diphosphate (R02061, EC 2.5.1.29). Catalysed by geranylgeranyl diphosphate synthase, type II: LRC_08340.

C5 isoprenoid biosynthesis, mevalonate pathway (module M00095, partly present):
1. Acetyl-CoA <=> Acetoacetyl-CoA. Reaction R00238. No gene is listed for this step.
2. Acetoacetyl-CoA + Acetyl-CoA => (S)-3-Hydroxy-3-methylglutaryl-CoA. (S)-3-Hydroxy-3-methylglutaryl-CoA + CoA <=> Acetyl-CoA + H2O + Acetoacetyl-CoA (R01978, EC 2.3.3.10). Catalysed by hydroxymethylglutaryl-CoA synthase: mvaS (LRC_10510).
3. (S)-3-Hydroxy-3-methylglutaryl-CoA => (R)-Mevalonate. Reaction R02082. No gene is listed for this step.
4. (R)-Mevalonate => (R)-5-Phosphomevalonate. ATP + (R)-Mevalonate <=> ADP + (R)-5-Phosphomevalonate (R02245, EC 2.7.1.36). Catalysed by mevalonate kinase: LRC_09040.
5. (R)-5-Phosphomevalonate => (R)-5-Diphosphomevalonate. ATP + (R)-5-Phosphomevalonate <=> ADP + (R)-5-Diphosphomevalonate (R03245, EC 2.7.4.2). Catalysed by phosphomevalonate kinase: LRC_09020.
6. (R)-5-Diphosphomevalonate => Isopentenyl diphosphate. ATP + (R)-5-Diphosphomevalonate <=> ADP + Orthophosphate + Isopentenyl diphosphate + CO2 (R01121, EC 4.1.1.33). Catalysed by diphosphomevalonate decarboxylase: LRC_09030.
7. Isopentenyl diphosphate <=> Dimethylallyl diphosphate (R01123, EC 5.3.3.2). Catalysed by isopentenyl-diphosphate Delta-isomerase: LRC_09010.

Further reactions:
  (S)-3-Hydroxy-3-methylglutaryl-CoA <=> (R)-Mevalonate. (R)-Mevalonate + CoA + 2 NAD+ <=> (S)-3-Hydroxy-3-methylglutaryl-CoA + 2 NADH + 2 H+ (R02081, EC 1.1.1.88). Catalysed by hydroxymethylglutaryl-CoA reductase: LRC_04410.
  4-(Cytidine 5'-diphospho)-2-C-methyl-D-erythritol => 2-Phospho-4-(cytidine 5'-diphospho)-2-C-methyl-D-erythritol. 4-(Cytidine 5'-diphospho)-2-C-methyl-D-erythritol + ATP <=> 2-Phospho-4-(cytidine 5'-diphospho)-2-C-methyl-D-erythritol + ADP (R05634, EC 2.7.1.148). Catalysed by 4-diphosphocytidyl-2-C-methyl-D-erythritol kinase: ispE (LRC_04520).
  trans,trans-Farnesyl diphosphate => di-trans,poly-cis-Undecaprenyl diphosphate. trans,trans-Farnesyl diphosphate + 8 Isopentenyl diphosphate <=> di-trans,poly-cis-Undecaprenyl diphosphate + 8 Diphosphate (R06447, EC 2.5.1.31). Catalysed by undecaprenyl diphosphate synthase: LRC_08600.

Modules complete in this genome:
  C10-C20 isoprenoid biosynthesis, bacteria (M00364)
